Glycerophospholipid metabolism in Leptotrichia wadei F0279 (part 2 of 2)
Subsystem of AGORA2 Leptotrichia wadei F0279, a genome-scale metabolic model of Leptotrichia wadei F0279, version 2.01. It holds 154 reactions and 12 genes.
Reactions are grouped by the subsystem they have in other AGORA2 strains.

77. diacylglycerol kinase (n-C14:1) (DAGK141), EC 2.7.1.107
   1,2-Diacyl-sn-glycerol (ditetradec-7-enoyl, n-C14:1) + ATP -> ADP + H+ + 1,2-ditetradec-7-enoyl-sn-glycerol 3-phosphate  (cytoplasm)
   Genes: HMPREF9015_RS09425
   MetaNetX MNXR94181

78. CDP-diacylglycerol synthetase (n-C14:1) (DASYN141), EC 2.7.7.41
   CTP + H+ + 1,2-ditetradec-7-enoyl-sn-glycerol 3-phosphate -> CDP-1,2-ditetradec-7-enoylglycerol + Diphosphate  (cytoplasm)
   Genes: HMPREF9015_RS05735
   MetaNetX MNXR68649

79. Phosphatidylglycerol synthase (n-C14:1) (PGSA141), EC 2.7.8.5
   CDP-1,2-ditetradec-7-enoylglycerol + Glycerol 3-phosphate -> CMP + H+ + Phosphatidylglycerophosphate (ditetradec-7-enoyl, n-C14:1)  (cytoplasm)
   Genes: HMPREF9015_RS03565
   MetaNetX MNXR69694

80. phosphatidylglycerol phosphate phosphatase (n-C14:1) (PGPP141), EC 3.1.3.27
   H2O + Phosphatidylglycerophosphate (ditetradec-7-enoyl, n-C14:1) -> Phosphatidylglycerol (ditetradec-7-enoyl, n-C14:1) + phosphate  (cytoplasm)
   Genes: HMPREF9015_RS02970
   MetaNetX MNXR94244

81. diacylglycerol kinase (n-C16:0) (DAGK160), EC 2.7.1.107
   1,2-Diacyl-sn-glycerol (dihexadecanoyl, n-C16:0) + ATP -> ADP + H+ + 1,2-dihexadecanoyl-sn-glycerol 3-phosphate  (cytoplasm)
   Genes: HMPREF9015_RS09425
   MetaNetX MNXR82117

82. diacylglycerol kinase (n-C16:1) (DAGK161), EC 2.7.1.107
   1,2-Diacyl-sn-glycerol (dihexadec-9-enoyl, n-C16:1) + ATP -> ADP + H+ + 1,2-dihexadec-9-enoyl-sn-glycerol 3-phosphate  (cytoplasm)
   Genes: HMPREF9015_RS09425
   MetaNetX MNXR94182

83. CDP-diacylglycerol synthetase (n-C16:1) (DASYN161), EC 2.7.7.41
   CTP + H+ + 1,2-dihexadec-9-enoyl-sn-glycerol 3-phosphate -> CDP-1,2-dihexadec-9-enoylglycerol + Diphosphate  (cytoplasm)
   Genes: HMPREF9015_RS05735
   MetaNetX MNXR68652

84. Phosphatidylglycerol synthase (n-C16:1) (PGSA161), EC 2.7.8.5
   CDP-1,2-dihexadec-9-enoylglycerol + Glycerol 3-phosphate -> CMP + H+ + Phosphatidylglycerophosphate (dihexadec-9-enoyl, n-C16:1)  (cytoplasm)
   Genes: HMPREF9015_RS03565
   MetaNetX MNXR69697

85. phosphatidylglycerol phosphate phosphatase (n-C16:1) (PGPP161), EC 3.1.3.27
   H2O + Phosphatidylglycerophosphate (dihexadec-9-enoyl, n-C16:1) -> Phosphatidylglycerol (dihexadec-9-enoyl, n-C16:1) + phosphate  (cytoplasm)
   Genes: HMPREF9015_RS02970
   MetaNetX MNXR69685

86. diacylglycerol kinase (n-C18:0) (DAGK180), EC 2.7.1.107
   1,2-Diacyl-sn-glycerol (dioctadecanoyl, n-C18:0) + ATP -> ADP + H+ + 1,2-dioctadecanoyl-sn-glycerol 3-phosphate  (cytoplasm)
   Genes: HMPREF9015_RS09425
   MetaNetX MNXR94183

87. diacylglycerol kinase (n-C18:1) (DAGK181), EC 2.7.1.107
   1,2-Diacyl-sn-glycerol (dioctadec-11-enoyl, n-C18:1) + ATP -> ADP + H+ + 1,2-dioctadec-11-enoyl-sn-glycerol 3-phosphate  (cytoplasm)
   Genes: HMPREF9015_RS09425
   MetaNetX MNXR94184

88. CDP-diacylglycerol synthetase (n-C18:1) (DASYN181), EC 2.7.7.41
   CTP + H+ + 1,2-dioctadec-11-enoyl-sn-glycerol 3-phosphate -> CDP-1,2-dioctadec-11-enoylglycerol + Diphosphate  (cytoplasm)
   Genes: HMPREF9015_RS05735
   MetaNetX MNXR68654

89. Phosphatidylglycerol synthase (n-C18:1) (PGSA181), EC 2.7.8.5
   CDP-1,2-dioctadec-11-enoylglycerol + Glycerol 3-phosphate -> CMP + H+ + Phosphatidylglycerophosphate (dioctadec-11-enoyl, n-C18:1)  (cytoplasm)
   Genes: HMPREF9015_RS03565
   MetaNetX MNXR69699

90. phosphatidylglycerol phosphate phosphatase (n-C18:1) (PGPP181), EC 3.1.3.27
   H2O + Phosphatidylglycerophosphate (dioctadec-11-enoyl, n-C18:1) -> Phosphatidylglycerol (dioctadec-11-enoyl, n-C18:1) + phosphate  (cytoplasm)
   Genes: HMPREF9015_RS02970
   MetaNetX MNXR69687

91. anteisoheptadecanoyl-Diacylglycerol kinase (IAHDGK), EC 2.7.1.107
   1,2-Dianteisoheptadecanoyl-sn-glycerol + ATP -> ADP + H+ + 1,2-dianteisoheptadecanoyl-sn-glycerol 3-phosphate (14-methyl-hexadecanoyl, anteiso-C17)  (cytoplasm)
   Genes: HMPREF9015_RS09425
   MetaNetX MNXR28711

92. anteisopentadecanoyl-Diacylglycerol kinase (IAPDGK), EC 2.7.1.107
   1,2-Dianteisopentadecanoyl-sn-glycerol + ATP -> ADP + H+ + 1,2-dianteisopentadecanoyl-sn-glycerol 3-phosphate (12-methyl-tetradecanoyl, anteiso-C15)  (cytoplasm)
   Genes: HMPREF9015_RS09425
   MetaNetX MNXR28714

93. isoheptadecanoyl-Diacylglycerol kinase (IHDGK), EC 2.7.1.107
   1,2-Diisoheptadecanoyl-sn-glycerol + ATP -> ADP + H+ + 1,2-diisoheptadecanoyl-sn-glycerol 3-phosphate (15-methyl-hexadecanoyl, iso-C17)  (cytoplasm)
   Genes: HMPREF9015_RS09425
   MetaNetX MNXR28710

94. isohexadecanoyl-Diacylglycerol kinase (IHXDGK), EC 2.7.1.107
   1,2-Diisohexadecanoyl-sn-glycerol + ATP -> ADP + H+ + 1,2-diisohexadecanoyl-sn-glycerol 3-phosphate (14-methyl-pentadecanoyl, iso-C16)  (cytoplasm)
   Genes: HMPREF9015_RS09425
   MetaNetX MNXR28715

95. isopentadecanoyl-Diacylglycerol kinase (IPDGK), EC 2.7.1.107
   1,2-Diisopentadecanoyl-sn-glycerol + ATP -> ADP + H+ + 1,2-diisopentadecanoyl-sn-glycerol 3-phosphate (13-methyl-tetradecanoyl, iso-C15)  (cytoplasm)
   Genes: HMPREF9015_RS09425
   MetaNetX MNXR28713

96. isotetradecanoyl-Diacylglycerol kinase (ITDGK), EC 2.7.1.107
   1,2-Diisotetradecanoyl-sn-glycerol + ATP -> ADP + H+ + 1,2-diisotetradecanoyl-sn-glycerol 3-phosphate (12-methyl-tridecanoyl, iso-C14)  (cytoplasm)
   Genes: HMPREF9015_RS09425
   MetaNetX MNXR28712

97. Lysophospholipase L1 (2-acylglycerophosphoethanolamine, n-C12:0) (LPLIPAL1E120), EC 3.1.1.5
   1-Acyl-sn-glycero-3-phosphoethanolamine (n-C12:0) + H2O -> laurate + sn-Glycero-3-phosphoethanolamine + H+  (cytoplasm)
   Genes: HMPREF9015_RS05540
   MetaNetX MNXR94194

98. Lysophospholipase L1 (2-acylglycerophosphoethanolamine, n-C14:0) (LPLIPAL1E140), EC 3.1.1.5
   1-Acyl-sn-glycero-3-phosphoethanolamine (n-C14:0) + H2O -> sn-Glycero-3-phosphoethanolamine + H+ + tetradecanoate (n-C14:0)  (cytoplasm)
   Genes: HMPREF9015_RS05540
   MetaNetX MNXR3277

99. Lysophospholipase L1 (2-acylglycerophosphoethanolamine, n-C14:1) (LPLIPAL1E141), EC 3.1.1.5
   1-Acyl-sn-glycero-3-phosphoethanolamine (n-C14:1) + H2O -> sn-Glycero-3-phosphoethanolamine + H+ + tetradecenoate (n-C14:1)  (cytoplasm)
   Genes: HMPREF9015_RS05540
   MetaNetX MNXR94195

100. Lysophospholipase L1 (2-acylglycerophosphoethanolamine, n-C16:0) (LPLIPAL1E160), EC 3.1.1.5
   1-Acyl-sn-glycero-3-phosphoethanolamine (n-C16:0) + H2O -> sn-Glycero-3-phosphoethanolamine + H+ + Hexadecanoate (n-C16:0)  (cytoplasm)
   Genes: HMPREF9015_RS05540
   MetaNetX MNXR3279

101. Lysophospholipase L1 (2-acylglycerophosphoethanolamine, n-C16:1) (LPLIPAL1E161), EC 3.1.1.5
   1-Acyl-sn-glycero-3-phosphoethanolamine (n-C16:1) + H2O -> sn-Glycero-3-phosphoethanolamine + H+ + Hexadecenoate (n-C16:1)  (cytoplasm)
   Genes: HMPREF9015_RS05540
   MetaNetX MNXR94196

102. Lysophospholipase L1 (2-acylglycerophosphoethanolamine, n-C18:0) (LPLIPAL1E180), EC 3.1.1.5
   1-Acyl-sn-glycero-3-phosphoethanolamine (n-C18:0) + H2O -> sn-Glycero-3-phosphoethanolamine + H+ + octadecanoate (n-C18:0)  (cytoplasm)
   Genes: HMPREF9015_RS05540
   MetaNetX MNXR80382

103. Lysophospholipase L1 (2-acylglycerophosphoethanolamine, n-C18:1) (LPLIPAL1E181), EC 3.1.1.5
   1-Acyl-sn-glycero-3-phosphoethanolamine (n-C18:1) + H2O -> sn-Glycero-3-phosphoethanolamine + H+ + octadecenoate (n-C18:1)  (cytoplasm)
   Genes: HMPREF9015_RS05540
   MetaNetX MNXR80383

104. Lysophospholipase L1 (2-acylglycerophosphoglycerol, n-C12:0) (LPLIPAL1G120), EC 3.1.1.5
   1-Acyl-sn-glycero-3-phosphoglycerol (n-C12:0) + H2O -> laurate + Glycerophosphoglycerol + H+  (cytoplasm)
   Genes: HMPREF9015_RS05540
   MetaNetX MNXR94197

105. Lysophospholipase L1 (2-acylglycerophosphoglycerol, n-C14:0) (LPLIPAL1G140), EC 3.1.1.5
   1-Acyl-sn-glycero-3-phosphoglycerol (n-C14:0) + H2O -> Glycerophosphoglycerol + H+ + tetradecanoate (n-C14:0)  (cytoplasm)
   Genes: HMPREF9015_RS05540
   MetaNetX MNXR94198

106. Lysophospholipase L1 (2-acylglycerophosphoglycerol, n-C14:1) (LPLIPAL1G141), EC 3.1.1.5
   1-Acyl-sn-glycero-3-phosphoglycerol (n-C14:1) + H2O -> Glycerophosphoglycerol + H+ + tetradecenoate (n-C14:1)  (cytoplasm)
   Genes: HMPREF9015_RS05540
   MetaNetX MNXR94199

107. Lysophospholipase L1 (2-acylglycerophosphoglycerol, n-C16:0) (LPLIPAL1G160), EC 3.1.1.5
   1-Acyl-sn-glycero-3-phosphoglycerol (n-C16:0) + H2O -> Glycerophosphoglycerol + H+ + Hexadecanoate (n-C16:0)  (cytoplasm)
   Genes: HMPREF9015_RS05540
   MetaNetX MNXR94200

108. Lysophospholipase L1 (2-acylglycerophosphoglycerol, n-C16:1) (LPLIPAL1G161), EC 3.1.1.5
   1-Acyl-sn-glycero-3-phosphoglycerol (n-C16:1) + H2O -> Glycerophosphoglycerol + H+ + Hexadecenoate (n-C16:1)  (cytoplasm)
   Genes: HMPREF9015_RS05540
   MetaNetX MNXR94201

109. Lysophospholipase L1 (2-acylglycerophosphoglycerol, n-C18:0) (LPLIPAL1G180), EC 3.1.1.5
   1-Acyl-sn-glycero-3-phosphoglycerol (n-C18:0) + H2O -> Glycerophosphoglycerol + H+ + octadecanoate (n-C18:0)  (cytoplasm)
   Genes: HMPREF9015_RS05540
   MetaNetX MNXR94202

110. Lysophospholipase L1 (2-acylglycerophosphoglycerol, n-C18:1) (LPLIPAL1G181), EC 3.1.1.5
   1-Acyl-sn-glycero-3-phosphoglycerol (n-C18:1) + H2O -> Glycerophosphoglycerol + H+ + octadecenoate (n-C18:1)  (cytoplasm)
   Genes: HMPREF9015_RS05540
   MetaNetX MNXR69346

111. Lysophospholipase L2 (2-acylglycerophosphotidate, n-C12:0) (LPLIPAL2A120), EC 3.1.1.5
   2-dodecanoyl-sn-glycerol 3-phosphate + H2O -> laurate + Glycerol 3-phosphate + 2 H+  (cytoplasm)
   Genes: HMPREF9015_RS05540
   MetaNetX MNXR69347

112. glycerol-3-phosphate acyltransferase (C12:0) (G3PAT120), EC 2.3.1.15
   Dodecanoyl-ACP (n-C12:0ACP) + Glycerol 3-phosphate -> 1-acyl-sn-glycerol 3-phosphate(2-) + acyl carrier protein  (cytoplasm)
   Genes: unknown gene and HMPREF9015_RS00605
   MetaNetX MNXR55513

113. 1-tetradecanoyl-sn-glycerol 3-phosphate O-acyltransferase (n-C12:0) (AGPAT120), EC 2.3.1.51
   1-acyl-sn-glycerol 3-phosphate(2-) + Dodecanoyl-ACP (n-C12:0ACP) -> acyl carrier protein + 1,2-didodecanoyl-sn-glycerol 3-phosphate  (cytoplasm)
   Genes: HMPREF9015_RS00455
   MetaNetX MNXR68311

114. Lysophospholipase L1 (2-acylglycerophosphotidate, n-C12:0) (LPLIPAL1A120), EC 3.1.1.5
   1-acyl-sn-glycerol 3-phosphate(2-) + H2O -> laurate + Glycerol 3-phosphate + H+  (cytoplasm)
   Genes: HMPREF9015_RS05540
   MetaNetX MNXR3269

115. glycerol-3-phosphate acyltransferase (C14:0) (G3PAT140), EC 2.3.1.15
   Glycerol 3-phosphate + Myristoyl-ACP (n-C14:0ACP) -> 1-tetradecanoyl-sn-glycerol 3-phosphate + acyl carrier protein  (cytoplasm)
   Genes: unknown gene and HMPREF9015_RS00605
   MetaNetX MNXR69065

116. 1-tetradecanoyl-sn-glycerol 3-phosphate O-acyltransferase (n-C14:0) (AGPAT140), EC 2.3.1.51
   1-tetradecanoyl-sn-glycerol 3-phosphate + Myristoyl-ACP (n-C14:0ACP) -> acyl carrier protein + 1,2-ditetradecanoyl-sn-glycerol 3-phosphate  (cytoplasm)
   Genes: HMPREF9015_RS00455
   MetaNetX MNXR81582

117. Lysophospholipase L1 (2-acylglycerophosphotidate, n-C14:0) (LPLIPAL1A140), EC 3.1.1.5
   1-tetradecanoyl-sn-glycerol 3-phosphate + H2O -> Glycerol 3-phosphate + H+ + tetradecanoate (n-C14:0)  (cytoplasm)
   Genes: HMPREF9015_RS05540
   MetaNetX MNXR3270

118. glycerol-3-phosphate acyltransferase (C14:1) (G3PAT141), EC 2.3.1.15
   Glycerol 3-phosphate + cis-tetradec-7-enoyl-[acyl-carrier protein] (n-C14:1) -> 1-tetradec-7-enoyl-sn-glycerol 3-phosphate + acyl carrier protein  (cytoplasm)
   Genes: unknown gene and HMPREF9015_RS00605
   MetaNetX MNXR69066

119. 1-tetradec-7-enoyl-sn-glycerol 3-phosphate O-acyltransferase (n-C14:1) (AGPAT141), EC 2.3.1.51
   1-tetradec-7-enoyl-sn-glycerol 3-phosphate + cis-tetradec-7-enoyl-[acyl-carrier protein] (n-C14:1) -> acyl carrier protein + 1,2-ditetradec-7-enoyl-sn-glycerol 3-phosphate  (cytoplasm)
   Genes: HMPREF9015_RS00455
   MetaNetX MNXR68313

120. Lysophospholipase L1 (2-acylglycerophosphotidate, n-C14:1) (LPLIPAL1A141), EC 3.1.1.5
   1-tetradec-7-enoyl-sn-glycerol 3-phosphate + H2O -> Glycerol 3-phosphate + H+ + tetradecenoate (n-C14:1)  (cytoplasm)
   Genes: HMPREF9015_RS05540
   MetaNetX MNXR69333

121. glycerol-3-phosphate acyltransferase (C16:0) (G3PAT160), EC 2.3.1.15
   Glycerol 3-phosphate + Palmitoyl-ACP (n-C16:0ACP) -> 1-hexadecanoyl-sn-glycerol 3-phosphate + acyl carrier protein  (cytoplasm)
   Genes: HMPREF9015_RS00605 and unknown gene
   MetaNetX MNXR69067

122. 1-hexadecanoyl-sn-glycerol 3-phosphate O-acyltransferase (n-C16:0) (AGPAT160), EC 2.3.1.51
   1-hexadecanoyl-sn-glycerol 3-phosphate + Palmitoyl-ACP (n-C16:0ACP) -> acyl carrier protein + 1,2-dihexadecanoyl-sn-glycerol 3-phosphate  (cytoplasm)
   Genes: HMPREF9015_RS00455
   MetaNetX MNXR81583

123. Lysophospholipase L1 (2-acylglycerophosphotidate, n-C16:0) (LPLIPAL1A160), EC 3.1.1.5
   1-hexadecanoyl-sn-glycerol 3-phosphate + H2O -> Glycerol 3-phosphate + H+ + Hexadecanoate (n-C16:0)  (cytoplasm)
   Genes: HMPREF9015_RS05540
   MetaNetX MNXR69334

124. glycerol-3-phosphate acyltransferase (C16:1) (G3PAT161), EC 2.3.1.15
   Glycerol 3-phosphate + cis-hexadec-9-enoyl-[acyl-carrier protein] (n-C16:1) -> 1-hexadec-9-enoyl-sn-glycerol 3-phosphate + acyl carrier protein  (cytoplasm)
   Genes: unknown gene and HMPREF9015_RS00605
   MetaNetX MNXR82925

125. 1-hexadec-7-enoyl-sn-glycerol 3-phosphate O-acyltransferase (n-C16:1) (AGPAT161), EC 2.3.1.51
   1-hexadec-9-enoyl-sn-glycerol 3-phosphate + cis-hexadec-9-enoyl-[acyl-carrier protein] (n-C16:1) -> acyl carrier protein + 1,2-dihexadec-9-enoyl-sn-glycerol 3-phosphate  (cytoplasm)
   Genes: HMPREF9015_RS00455
   MetaNetX MNXR81585

126. Lysophospholipase L1 (2-acylglycerophosphotidate, n-C16:1) (LPLIPAL1A161), EC 3.1.1.5
   1-hexadec-9-enoyl-sn-glycerol 3-phosphate + H2O -> Glycerol 3-phosphate + H+ + Hexadecenoate (n-C16:1)  (cytoplasm)
   Genes: HMPREF9015_RS05540
   MetaNetX MNXR80380

127. glycerol-3-phosphate acyltransferase (C18:0) (G3PAT180), EC 2.3.1.15
   Glycerol 3-phosphate + Octadecanoyl-ACP (n-C18:0ACP) -> 1-octadecanoyl-sn-glycerol 3-phosphate + acyl carrier protein  (cytoplasm)
   Genes: unknown gene and HMPREF9015_RS00605
   MetaNetX MNXR82926

128. 1-octadecanoyl-sn-glycerol 3-phosphate O-acyltransferase (n-C18:0) (AGPAT180), EC 2.3.1.51
   1-octadecanoyl-sn-glycerol 3-phosphate + Octadecanoyl-ACP (n-C18:0ACP) -> acyl carrier protein + 1,2-dioctadecanoyl-sn-glycerol 3-phosphate  (cytoplasm)
   Genes: HMPREF9015_RS00455
   MetaNetX MNXR81586

129. Lysophospholipase L1 (2-acylglycerophosphotidate, n-C18:0) (LPLIPAL1A180), EC 3.1.1.5
   1-octadecanoyl-sn-glycerol 3-phosphate + H2O -> Glycerol 3-phosphate + H+ + octadecanoate (n-C18:0)  (cytoplasm)
   Genes: HMPREF9015_RS05540
   MetaNetX MNXR69336

130. glycerol-3-phosphate acyltransferase (C18:1) (G3PAT181), EC 2.3.1.15
   Glycerol 3-phosphate + cis-octadec-11-enoyl-[acyl-carrier protein] (n-C18:1) -> 1-octadec-11-enoyl-sn-glycerol 3-phosphate + acyl carrier protein  (cytoplasm)
   Genes: unknown gene and HMPREF9015_RS00605
   MetaNetX MNXR82928

131. 1-octadec-7-enoyl-sn-glycerol 3-phosphate O-acyltransferase (n-C18:1) (AGPAT181), EC 2.3.1.51
   1-octadec-11-enoyl-sn-glycerol 3-phosphate + cis-octadec-11-enoyl-[acyl-carrier protein] (n-C18:1) -> acyl carrier protein + 1,2-dioctadec-11-enoyl-sn-glycerol 3-phosphate  (cytoplasm)
   Genes: HMPREF9015_RS00455
   MetaNetX MNXR81588

132. Lysophospholipase L1 (2-acylglycerophosphotidate, n-C18:1) (LPLIPAL1A181), EC 3.1.1.5
   1-octadec-11-enoyl-sn-glycerol 3-phosphate + H2O -> Glycerol 3-phosphate + H+ + octadecenoate (n-C18:1)  (cytoplasm)
   Genes: HMPREF9015_RS05540
   MetaNetX MNXR69337

133. Glycerol-3-Phosphate Dehydrogenase (NAD) (G3PD1), EC 1.1.1.94
   Glycerol 3-phosphate + NAD+ <-> Dihydroxyacetone phosphate + H+ + NADH  (cytoplasm)
   Genes: HMPREF9015_RS00610
   MetaNetX MNXR2438

134. glycerol-3-phosphate dehydrogenase (NADP) (G3PD2), EC 1.1.1.94
   Glycerol 3-phosphate + NADP+ -> Dihydroxyacetone phosphate + H+ + NADPH  (cytoplasm)
   Genes: HMPREF9015_RS00610
   Rhea 11099; KEGG R00844; MetaNetX MNXR99877

135. Lysophospholipase L2 (2-acylglycerophosphotidate, n-C14:0) (LPLIPAL2A140), EC 3.1.1.5
   2-tetradecanoyl-sn-glycerol 3-phosphate + H2O -> Glycerol 3-phosphate + 2 H+ + tetradecanoate (n-C14:0)  (cytoplasm)
   Genes: HMPREF9015_RS05540
   MetaNetX MNXR69348

136. Lysophospholipase L2 (2-acylglycerophosphotidate, n-C14:1) (LPLIPAL2A141), EC 3.1.1.5
   2-tetradec-7-enoyl-sn-glycerol 3-phosphate + H2O -> Glycerol 3-phosphate + 2 H+ + tetradecenoate (n-C14:1)  (cytoplasm)
   Genes: HMPREF9015_RS05540
   MetaNetX MNXR69349

137. Lysophospholipase L2 (2-acylglycerophosphotidate, n-C16:0) (LPLIPAL2A160), EC 3.1.1.5
   2-hexadecanoyl-sn-glycerol 3-phosphate + H2O -> Glycerol 3-phosphate + 2 H+ + Hexadecanoate (n-C16:0)  (cytoplasm)
   Genes: HMPREF9015_RS05540
   MetaNetX MNXR83224

138. Lysophospholipase L2 (2-acylglycerophosphotidate, n-C16:1) (LPLIPAL2A161), EC 3.1.1.5
   2-hexadec-9-enoyl-sn-glycerol 3-phosphate + H2O -> Glycerol 3-phosphate + 2 H+ + Hexadecenoate (n-C16:1)  (cytoplasm)
   Genes: HMPREF9015_RS05540
   MetaNetX MNXR80385

139. Lysophospholipase L2 (2-acylglycerophosphotidate, n-C18:0) (LPLIPAL2A180), EC 3.1.1.5
   2-octadecanoyl-sn-glycerol 3-phosphate + H2O -> Glycerol 3-phosphate + 2 H+ + octadecanoate (n-C18:0)  (cytoplasm)
   Genes: HMPREF9015_RS05540
   MetaNetX MNXR83225

140. Lysophospholipase L2 (2-acylglycerophosphotidate, n-C18:1) (LPLIPAL2A181), EC 3.1.1.5
   2-octadec-11-enoyl-sn-glycerol 3-phosphate + H2O -> Glycerol 3-phosphate + 2 H+ + octadecenoate (n-C18:1)  (cytoplasm)
   Genes: HMPREF9015_RS05540
   MetaNetX MNXR69352

141. Lysophospholipase L2 (2-acylglycerophosphoethanolamine, n-C12:0) (LPLIPAL2E120), EC 3.1.1.5
   2-Acyl-sn-glycero-3-phosphoethanolamine (n-C12:0) + H2O -> laurate + sn-Glycero-3-phosphoethanolamine + H+  (cytoplasm)
   Genes: HMPREF9015_RS05540
   MetaNetX MNXR94217

142. Lysophospholipase L2 (2-acylglycerophosphoethanolamine, n-C14:0) (LPLIPAL2E140), EC 3.1.1.5
   2-Acyl-sn-glycero-3-phosphoethanolamine (n-C14:0) + H2O -> sn-Glycero-3-phosphoethanolamine + H+ + tetradecanoate (n-C14:0)  (cytoplasm)
   Genes: HMPREF9015_RS05540
   MetaNetX MNXR3312

143. Lysophospholipase L2 (2-acylglycerophosphoethanolamine, n-C14:1) (LPLIPAL2E141), EC 3.1.1.5
   2-Acyl-sn-glycero-3-phosphoethanolamine (n-C14:1) + H2O -> sn-Glycero-3-phosphoethanolamine + H+ + tetradecenoate (n-C14:1)  (cytoplasm)
   Genes: HMPREF9015_RS05540
   MetaNetX MNXR94218

144. Lysophospholipase L2 (2-acylglycerophosphoethanolamine, n-C16:0) (LPLIPAL2E160), EC 3.1.1.5
   2-Acyl-sn-glycero-3-phosphoethanolamine (n-C16:0) + H2O -> sn-Glycero-3-phosphoethanolamine + H+ + Hexadecanoate (n-C16:0)  (cytoplasm)
   Genes: HMPREF9015_RS05540
   MetaNetX MNXR69370

145. Lysophospholipase L2 (2-acylglycerophosphoethanolamine, n-C16:1) (LPLIPAL2E161), EC 3.1.1.5
   2-Acyl-sn-glycero-3-phosphoethanolamine (n-C16:1) + H2O -> sn-Glycero-3-phosphoethanolamine + H+ + Hexadecenoate (n-C16:1)  (cytoplasm)
   Genes: HMPREF9015_RS05540
   MetaNetX MNXR94219

146. Lysophospholipase L2 (2-acylglycerophosphoethanolamine, n-C18:0) (LPLIPAL2E180), EC 3.1.1.5
   2-Acyl-sn-glycero-3-phosphoethanolamine (n-C18:0) + H2O -> sn-Glycero-3-phosphoethanolamine + H+ + octadecanoate (n-C18:0)  (cytoplasm)
   Genes: HMPREF9015_RS05540
   MetaNetX MNXR69371

147. Lysophospholipase L2 (2-acylglycerophosphoethanolamine, n-C18:1) (LPLIPAL2E181), EC 3.1.1.5
   2-Acyl-sn-glycero-3-phosphoethanolamine (n-C18:1) + H2O -> sn-Glycero-3-phosphoethanolamine + H+ + octadecenoate (n-C18:1)  (cytoplasm)
   Genes: HMPREF9015_RS05540
   MetaNetX MNXR94220

148. Lysophospholipase L2 (2-acylglycerophosphoglycerol, n-C12:0) (LPLIPAL2G120), EC 3.1.1.5
   2-Acyl-sn-glycero-3-phosphoglycerol (n-C12:0) + H2O -> laurate + Glycerophosphoglycerol + H+  (cytoplasm)
   Genes: HMPREF9015_RS05540
   MetaNetX MNXR94221

149. Lysophospholipase L2 (2-acylglycerophosphoglycerol, n-C14:0) (LPLIPAL2G140), EC 3.1.1.5
   2-Acyl-sn-glycero-3-phosphoglycerol (n-C14:0) + H2O -> Glycerophosphoglycerol + H+ + tetradecanoate (n-C14:0)  (cytoplasm)
   Genes: HMPREF9015_RS05540
   MetaNetX MNXR94222

150. Lysophospholipase L2 (2-acylglycerophosphoglycerol, n-C14:1) (LPLIPAL2G141), EC 3.1.1.5
   2-Acyl-sn-glycero-3-phosphoglycerol (n-C14:1) + H2O -> Glycerophosphoglycerol + H+ + tetradecenoate (n-C14:1)  (cytoplasm)
   Genes: HMPREF9015_RS05540
   MetaNetX MNXR94223

151. Lysophospholipase L2 (2-acylglycerophosphoglycerol, n-C16:0) (LPLIPAL2G160), EC 3.1.1.5
   2-Acyl-sn-glycero-3-phosphoglycerol (n-C16:0) + H2O -> Glycerophosphoglycerol + H+ + Hexadecanoate (n-C16:0)  (cytoplasm)
   Genes: HMPREF9015_RS05540
   MetaNetX MNXR94224

152. Lysophospholipase L2 (2-acylglycerophosphoglycerol, n-C16:1) (LPLIPAL2G161), EC 3.1.1.5
   2-Acyl-sn-glycero-3-phosphoglycerol (n-C16:1) + H2O -> Glycerophosphoglycerol + H+ + Hexadecenoate (n-C16:1)  (cytoplasm)
   Genes: HMPREF9015_RS05540
   MetaNetX MNXR94225

153. Lysophospholipase L2 (2-acylglycerophosphoglycerol, n-C18:0) (LPLIPAL2G180), EC 3.1.1.5
   2-Acyl-sn-glycero-3-phosphoglycerol (n-C18:0) + H2O -> Glycerophosphoglycerol + H+ + octadecanoate (n-C18:0)  (cytoplasm)
   Genes: HMPREF9015_RS05540
   MetaNetX MNXR94226

154. Lysophospholipase L2 (2-acylglycerophosphoglycerol, n-C18:1) (LPLIPAL2G181), EC 3.1.1.5
   2-Acyl-sn-glycero-3-phosphoglycerol (n-C18:1) + H2O -> Glycerophosphoglycerol + H+ + octadecenoate (n-C18:1)  (cytoplasm)
   Genes: HMPREF9015_RS05540
   MetaNetX MNXR94227